A KEGG organism pathway
Organism: Pseudomonas fragi (Prokaryotes > Bacteria > other Gammaproteobacteria > Pseudomonas)
Genes are placed on KEGG's reference pathway by orthology. The organism may not use every step.

[Reaction sequence 1]
1) L-Glutamate => 4-Aminobutanoate. L-Glutamate <=> 4-Aminobutanoate + CO2 (R00261, EC 4.1.1.15). Catalysed by glutamate decarboxylase: AV641_14440.
2) 4-Aminobutanoate <=> Succinate semialdehyde. 4-Aminobutanoate + 2-Oxoglutarate <=> Succinate semialdehyde + L-Glutamate (R01648, EC 2.6.1.19). Catalysed by 4-aminobutyrate aminotransferase / (S)-3-amino-2-methylpropionate transaminase / 5-aminovalerate transaminase: AV641_04955; 5-aminovalerate/4-aminobutyrate aminotransferase: AV641_22245.
3) Succinate semialdehyde => Succinate. Succinate semialdehyde + NAD+ + H2O <=> Succinate + NADH + H+ (R00713, EC 1.2.1.16). Catalysed by succinate-semialdehyde dehydrogenase / glutarate-semialdehyde dehydrogenase: gabD (AV641_22250). Alternatively: Succinate semialdehyde + NADP+ + H2O <=> Succinate + NADPH + H+ (R00714, EC 1.2.1.16, 1.2.1.79). Catalysed by succinate-semialdehyde dehydrogenase / glutarate-semialdehyde dehydrogenase: gabD.

[Further reactions]
L-Glutamate <=> Ammonia + 2-Oxoglutarate. L-Glutamate + NAD+ + H2O <=> 2-Oxoglutarate + Ammonia + NADH + H+ (R00243, EC 1.4.1.2). Catalysed by glutamate dehydrogenase: AV641_10285.
L-Glutamate <=> Ammonia + 2-Oxoglutarate. L-Glutamate + NADP+ + H2O <=> 2-Oxoglutarate + Ammonia + NADPH + H+ (R00248, EC 1.4.1.13, 1.4.1.4). Catalysed by glutamate dehydrogenase (NADP+): AV641_03525; glutamate synthase (NADPH) large chain: gltB (AV641_21225); glutamate synthase (NADPH) small chain: AV641_21220.
L-Glutamine + 2-Oxoglutarate => L-Glutamate. 2 L-Glutamate + NADP+ <=> L-Glutamine + 2-Oxoglutarate + NADPH + H+ (R00114, EC 1.4.1.13). Catalysed by glutamate synthase (NADPH) large chain: gltB; glutamate synthase (NADPH) small chain: AV641_21220.
L-Glutamate => L-Glutamine. ATP + L-Glutamate + Ammonia <=> ADP + Orthophosphate + L-Glutamine (R00253, EC 6.3.1.2). Catalysed by glutamine synthetase: AV641_07380, AV641_16940, AV641_19805, AV641_01020, AV641_01030, glnA (AV641_21575).
L-Glutamine => Ammonia + L-Glutamate. L-Glutamine + H2O <=> L-Glutamate + Ammonia (R00256, EC 3.5.1.2, 3.5.1.38, 6.3.5.5). Catalysed by glutaminase: AV641_14445; carbamoyl-phosphate synthase large subunit: carB (AV641_19605); carbamoyl-phosphate synthase small subunit: AV641_19610; glutamin-(asparagin-)ase: AV641_14720.
L-Glutamine => Carbamoyl phosphate. 2 ATP + L-Glutamine + HCO3- + H2O <=> 2 ADP + Orthophosphate + L-Glutamate + Carbamoyl phosphate (R00575, EC 6.3.5.5). Catalysed by carbamoyl-phosphate synthase large subunit: carB; carbamoyl-phosphate synthase small subunit: AV641_19610.
2-Oxoglutaramate => 2-Oxoglutarate. 2-Oxoglutaramate + H2O <=> 2-Oxoglutarate + Ammonia (R00269, EC 3.5.1.3). Catalysed by omega-amidase: AV641_04665.
L-Glutamine => D-Glucosamine 6-phosphate. L-Glutamine + D-Fructose 6-phosphate <=> L-Glutamate + D-Glucosamine 6-phosphate (R00768, EC 2.6.1.16). Catalysed by glutamine---fructose-6-phosphate transaminase (isomerizing): AV641_22740, AV641_18305.
L-Glutamine => 5-Phosphoribosylamine. 5-Phosphoribosylamine + Diphosphate + L-Glutamate <=> L-Glutamine + 5-Phospho-alpha-D-ribose 1-diphosphate + H2O (R01072, EC 2.4.2.14). Catalysed by amidophosphoribosyltransferase: AV641_13480.
(S)-1-Pyrroline-5-carboxylate <=> L-Glutamate. (S)-1-Pyrroline-5-carboxylate + NAD+ + 2 H2O <=> L-Glutamate + NADH + H+ (R00707, EC 1.2.1.88). Catalysed by RHH-type transcriptional regulator, proline utilization regulon repressor / proline dehydrogenase / delta 1-pyrroline-5-carboxylate dehydrogenase: putA (AV641_21065).
(S)-1-Pyrroline-5-carboxylate <=> L-Glutamate. (S)-1-Pyrroline-5-carboxylate + NADP+ + 2 H2O <=> L-Glutamate + NADPH + H+ (R00708, EC 1.2.1.88). Catalysed by RHH-type transcriptional regulator, proline utilization regulon repressor / proline dehydrogenase / delta 1-pyrroline-5-carboxylate dehydrogenase: putA.
L-Alanine <=> Pyruvate. L-Alanine + 2-Oxoglutarate <=> Pyruvate + L-Glutamate (R00258, EC 2.6.1.2). Catalysed by alanine-synthesizing transaminase: AV641_06895.
2-Oxosuccinamate => Oxaloacetate. 2-Oxosuccinamate + H2O <=> Oxaloacetate + Ammonia (R00348, EC 3.5.1.3). Catalysed by omega-amidase: AV641_04665.
L-Aspartate <=> Oxaloacetate. L-Aspartate + 2-Oxoglutarate <=> Oxaloacetate + L-Glutamate (R00355, EC 2.6.1.1). Catalysed by aspartate aminotransferase: AV641_11215; aspartate aminotransferase: AV641_15490.
L-Aspartate => Oxaloacetate. L-Aspartate + H2O + Oxygen <=> Oxaloacetate + Ammonia + Hydrogen peroxide (R00357, EC 1.4.3.16). Catalysed by L-aspartate oxidase: AV641_17620.
L-Asparagine => L-Aspartate. L-Asparagine + H2O <=> L-Aspartate + Ammonia (R00485, EC 3.5.1.1, 3.5.1.38). Catalysed by L-asparaginase: AV641_22505; glutamin-(asparagin-)ase: AV641_14720; L-asparaginase / beta-aspartyl-peptidase: AV641_14105.
L-Aspartate => Fumarate. L-Aspartate <=> Fumarate + Ammonia (R00490, EC 4.3.1.1). Catalysed by aspartate ammonia-lyase: aspA (AV641_22495).
L-Aspartate <=> D-Aspartate (R00491, EC 5.1.1.13). Catalysed by aspartate racemase: AV641_11910.
L-Aspartate <=> L-Asparagine. ATP + L-Aspartate + L-Glutamine + H2O <=> AMP + Diphosphate + L-Asparagine + L-Glutamate (R00578, EC 6.3.5.4). Catalysed by asparagine synthase (glutamine-hydrolysing): AV641_08050.
L-Aspartate => N6-(1,2-Dicarboxyethyl)-AMP. GTP + IMP + L-Aspartate <=> GDP + Orthophosphate + N6-(1,2-Dicarboxyethyl)-AMP (R01135, EC 6.3.4.4). Catalysed by adenylosuccinate synthase: AV641_20730.
N6-(1,2-Dicarboxyethyl)-AMP => Fumarate. N6-(1,2-Dicarboxyethyl)-AMP <=> Fumarate + AMP (R01083, EC 4.3.2.2). Catalysed by adenylosuccinate lyase: AV641_07955.
L-Aspartate => N-Carbamoyl-L-aspartate. Carbamoyl phosphate + L-Aspartate <=> Orthophosphate + N-Carbamoyl-L-aspartate (R01397, EC 2.1.3.2). Catalysed by aspartate carbamoyltransferase catalytic subunit: pyrB (AV641_01460).
L-Aspartate => N-(L-Arginino)succinate. ATP + L-Citrulline + L-Aspartate <=> AMP + Diphosphate + N-(L-Arginino)succinate (R01954, EC 6.3.4.5). Catalysed by argininosuccinate synthase: AV641_05090.
N-(L-Arginino)succinate => Fumarate. N-(L-Arginino)succinate <=> Fumarate + L-Arginine (R01086, EC 4.3.2.1). Catalysed by argininosuccinate lyase: AV641_22215.

[Compounds on the reference map, across all species]
Ammonia; Pyruvate; L-Glutamate; 2-Oxoglutarate; Oxaloacetate; L-Alanine; Succinate; L-Aspartate; L-Glutamine; Fumarate; L-Asparagine; Citrate; Carbamoyl phosphate; Succinate semialdehyde; 4-Aminobutanoate; D-Glucosamine 6-phosphate; D-Aspartate; N-Carbamoyl-L-aspartate; 2-Oxoglutaramate; N-Acetyl-L-aspartate; 2-Oxosuccinamate; 5-Phosphoribosylamine; N-(L-Arginino)succinate; N6-(1,2-Dicarboxyethyl)-AMP; (S)-1-Pyrroline-5-carboxylate; N-Acetylaspartylglutamate; beta-Citryl-L-glutamate; N-Acetylaspartylglutamylglutamate

This pathway is Alanine, aspartate and glutamate metabolism - Pseudomonas fragi.
KEGG pathway pfz00250
Class: Metabolism > Amino acid metabolism

[Modules complete in this genome]
GABA (gamma-Aminobutyrate) shunt (M00027)

[Related pathways]
Glycolysis / Gluconeogenesis; Citrate cycle (TCA cycle); Arginine biosynthesis; Purine metabolism; Pyrimidine metabolism; Glycine, serine and threonine metabolism; Monobactam biosynthesis; Lysine biosynthesis; Arginine and proline metabolism; Histidine metabolism; beta-Alanine metabolism; Cyanoamino acid metabolism; D-Amino acid metabolism; Glutathione metabolism; Amino sugar and nucleotide sugar metabolism; Pyruvate metabolism; Glyoxylate and dicarboxylate metabolism; Butanoate metabolism; C5-Branched dibasic acid metabolism; Nicotinate and nicotinamide metabolism; Pantothenate and CoA biosynthesis; Porphyrin metabolism; Nitrogen metabolism
